A KEGG organism pathway
Organism: Thermococcus cleftensis (Prokaryotes > Archaea > Methanobacteriota > Thermococcus)
Derived from the reference map by orthology, which does not show that the pathway is active here.

Interactions and regulation (reference wiring, genes placed by orthology):
CL1_0082 [MMAB] activates Cob(II)alamin by binding.
Cobamide coenzyme binds CL1_1610 [MMAA].

Genes:
CL1_0082: cobalamin adenosyltransferase like protein [K00798; EC 2.5.1.17]
CL1_1610: lysine/arginine/ornithine transport system kinase [K07588; EC 3.6.5.-]

Name of this pathway: Cobalamin transport and metabolism - Thermococcus cleftensis
KEGG pathway thm04980
Class: Organismal Systems > Digestive system
